Pyrimidine degradation in Candidatus Roizmanbacteria bacterium

Genome GCA_016700135.1 (Other_Bacteria); 3 of 7 orthologous groups present.

- RidA, Enamine deaminase RidA (COG0251; EC 3.5.99.10): IPM65_07265 (QQS43903.1, 123 aa)
  (1) 2-iminobutanoate + H2O = 2-oxobutanoate + NH4(+). (2) 2-iminopropanoate + H2O = pyruvate + NH4(+)
- NfnB, Malonic semialdehyde reductase (COG0778; EC 1.1.1.298): IPM65_02355 (QQS44418.1, 251 aa), IPM65_02955 (QQS44533.1, 59 aa)
  3-hydroxypropanoate + NADP(+) = 3-oxopropanoate + NADPH + H(+)
- YdfG, 3-hydroxy acid dehydrogenase (COG4221; 1.1.1.298;EC 1.1.1.381): IPM65_00785 (QQS44128.1, 246 aa)
  3-hydroxypropanoate + NADP(+) = 3-oxopropanoate + NADPH + H(+); L-allo-threonine + NADP(+) = aminoacetone + CO2 + NADPH
Not found in this genome: SsuD (COG2141), PncA (COG1335), RutF (COG1853), UraA (COG2233)
